# beta-Alanine metabolism - Allostella vacuolata
KEGG pathway svc00410
Organism: Allostella vacuolata (Prokaryotes > Bacteria > Alphaproteobacteria > Allostella)
Genes are placed on KEGG's reference pathway by orthology. The organism may not use every step.
Class: Metabolism > Metabolism of other amino acids

Reactions:
  Propanoyl-CoA <=> Propenoyl-CoA. Electron-transferring flavoprotein + Propanoyl-CoA <=> Reduced electron-transferring flavoprotein + Propenoyl-CoA (R04432, EC 1.3.8.1). Catalysed by butyryl-CoA dehydrogenase: STVA_39160.
  Propenoyl-CoA <=> 3-Hydroxypropionyl-CoA. 3-Hydroxypropionyl-CoA <=> Propenoyl-CoA + H2O (R03045, EC 4.2.1.17). Catalysed by enoyl-CoA hydratase: STVA_55140.
  3-Oxopropanoate => Acetyl-CoA. 3-Oxopropanoate + CoA + NAD+ <=> Acetyl-CoA + CO2 + NADH + H+ (R00705, EC 1.2.1.18, 1.2.1.27). Catalysed by malonate-semialdehyde dehydrogenase (acetylating) / methylmalonate-semialdehyde dehydrogenase: mmsA-1 (STVA_16430).
  3-Oxopropanoate => Acetyl-CoA. 3-Oxopropanoate + CoA + NADP+ <=> Acetyl-CoA + CO2 + NADPH + H+ (R00706, EC 1.2.1.18). Catalysed by malonate-semialdehyde dehydrogenase (acetylating) / methylmalonate-semialdehyde dehydrogenase: mmsA-1.
  3-Oxopropanoate <=> beta-Alanine. L-Alanine + 3-Oxopropanoate <=> Pyruvate + beta-Alanine (R00907, EC 2.6.1.18). Catalysed by beta-alanine--pyruvate transaminase: STVA_07380, STVA_16510.
  Malonyl-CoA => Acetyl-CoA. Malonyl-CoA <=> Acetyl-CoA + CO2 (R00233, EC 4.1.1.9). Catalysed by malonyl-CoA decarboxylase: STVA_27910.
  5,6-Dihydrouracil <=> 3-Ureidopropionate. 5,6-Dihydrouracil + H2O <=> 3-Ureidopropionate (R02269, EC 3.5.2.2). Catalysed by dihydropyrimidinase: STVA_30980.
  3-Ureidopropionate <=> beta-Alanine. 3-Ureidopropionate + H2O <=> beta-Alanine + CO2 + Ammonia (R00905, EC 3.5.1.6). Catalysed by beta-ureidopropionase / N-carbamoyl-L-amino-acid hydrolase: STVA_48290, amaB_2 (STVA_44360), STVA_30360, STVA_16770, STVA_26070, amaB_1 (STVA_40940).
  3-Aminopropanal => beta-Alanine. 3-Aminopropanal + NAD+ + H2O <=> beta-Alanine + NADH + H+ (R00904, EC 1.2.1.3). Catalysed by aldehyde dehydrogenase (NAD+): STVA_14500, STVA_31420.
  4-Aminobutyraldehyde => 4-Aminobutanoate. 4-Aminobutyraldehyde + NAD+ + H2O <=> 4-Aminobutanoate + NADH + H+ (R02549, EC 1.2.1.3). Catalysed by aldehyde dehydrogenase (NAD+): STVA_14500, STVA_31420.
  1,3-Diaminopropane => 3-Aminopropanal. 1,3-Diaminopropane + Oxygen + H2O <=> 3-Aminopropanal + Ammonia + Hydrogen peroxide (R03139, EC 1.4.3.21). Catalysed by primary-amine oxidase: STVA_26970.
